GMP biosynthesis in Halorubrum salipaludis

Class: Purine metabolism. Proteins placed by automatic annotation (unreviewed entries).

Sub-pathway: GMP from XMP (L-Gln route)
Step 1 of 1: GMP synthase (glutamine-hydrolyzing) (EC 6.3.5.2). Genes: guaAB (CK500_12985, A0A2A2FC03), guaAA (CK500_05735, A0A2A2FH97)
  XMP + L-glutamine + ATP + H2O = GMP + L-glutamate + AMP + diphosphate + 2 H(+) [RHEA:11680]
